Pathway: Two-component system - Reinekea forsetii
KEGG pathway rfo02020
Organism: Reinekea forsetii (Prokaryotes > Bacteria > other Gammaproteobacteria > Reinekea)
Derived from the reference map by orthology, which does not show that the pathway is active here.
Class: Environmental Information Processing > Signal transduction

[Interactions and regulation (reference wiring, genes placed by orthology)]
* Orthophosphate is linked to phoR (relation type not given).
* phoR activates phoB by phosphorylation.
* Nitrate/Nitrite is linked to REIFOR_02256 [narQ] (relation type not given).
* REIFOR_02256 [narQ] activates REIFOR_02257 [narL] by phosphorylation.
* Magnesium cation is linked to phoQ (relation type not given).
* phoQ activates REIFOR_02192 [phoP] by phosphorylation.
* Polymyxin B is linked to phoQ (relation type not given).
* cpxA activates cpxR by phosphorylation.
* cpxR induces expression of REIFOR_02227 [degP].
* REIFOR_00975 [csrA] induces expression of barA.
* barA activates uvrY by phosphorylation.
* baeS activates baeR by phosphorylation.
* Nitrogen is linked to ntrB (relation type not given).
* ntrB activates ntrC by phosphorylation.
* ntrC induces expression of glnN group (glnN, REIFOR_00885 [glnA], REIFOR_00605 [glnA], REIFOR_00607 [glnA]).
* Succinate/(S)-Malate/L-Aspartate is linked to dctB/REIFOR_02336 [dctB]/REIFOR_03215 [dctB] (relation type not given).
* dctB/REIFOR_02336 [dctB]/REIFOR_03215 [dctB] activates REIFOR_02562 [dctD]/REIFOR_02335 [dctD]/REIFOR_03216 [dctD] by phosphorylation.
* pilS activates the complex of pilR + rpoN by phosphorylation.
* The complex of pilR + rpoN induces expression of pilA/REIFOR_02655 [pilA].
* The complex of pilJ/REIFOR_01869 [pilJ] + REIFOR_02866 [chpA] + pilI/REIFOR_01867 [pilI] activates pilG and pilH/REIFOR_02630 [pilH] by phosphorylation.
* The complex of cheA + REIFOR_00923 [mcp] group (REIFOR_00923 [mcp], REIFOR_01768 [mcp], REIFOR_01773 [mcp], REIFOR_00226 [mcp]) + cheW/REIFOR_02156 [cheW] activates REIFOR_02164 [cheY]/REIFOR_01771 [cheY]/REIFOR_02880 [cheY], cheB/REIFOR_01084 [cheBR] and cheW by phosphorylation.
* cheB/REIFOR_01084 [cheBR] inhibits REIFOR_00923 [mcp] group by demethylation.
* cheR group (cheR, cehR, REIFOR_01135 [cheR], REIFOR_01084 [cheBR]) activates REIFOR_00923 [mcp] group by methylation.
* REIFOR_02866 [chpA] activates cheB by phosphorylation.
* cheB inhibits pilJ/REIFOR_01869 [pilJ] by demethylation.
* pilK activates pilJ/REIFOR_01869 [pilJ] by methylation.
* REIFOR_00515 [algZ] activates REIFOR_00516 [algR] by phosphorylation.
* fleQ induces expression of fleS.
* fleS activates fleR by phosphorylation.
* rpoN induces expression of fleS.
* dhkJ activates REIFOR_01524 [hptB] by phosphorylation.
* REIFOR_01524 [hptB] activates cheY by phosphorylation.
* cheY inhibits rsbV/REIFOR_01772 [hsbA] by phosphorylation.
* rsbV/REIFOR_01772 [hsbA] inhibits glgM.
* glgM inhibits REIFOR_02165 [fliA].

[Genes]
* phoR (REIFOR_00376): phosphate regulon sensor protein PhoR (SphS) [K07636; EC 2.7.13.3]
* phoB (REIFOR_00377): phosphate regulon transcriptional regulatory protein PhoB (SphR) [K07657]
* pstS (REIFOR_00365): phosphate ABC transporter, periplasmic phosphate-binding protein PstS [K02040]
* phoQ (REIFOR_02191): two-component system sensor histidine kinase PhoQ [K07637; EC 2.7.13.3]
* REIFOR_02192: two-component system response regulator [K07660]
* cpxA (REIFOR_03183): copper sensory histidine kinase CpxA [K07640; EC 2.7.13.3]
* cpxR (REIFOR_03182): copper-sensing two-component system response regulator CpxR [K07662]
* rstA (REIFOR_01210): transcriptional regulatory protein RstA [K07661]
* REIFOR_02227: serine protease precursor MucD/AlgY associated with sigma factor RpoE / peptidase, family 1C [K04771; EC 3.4.21.107]
* baeS (REIFOR_03110): sensory histidine kinase BaeS [K07642; EC 2.7.13.3]
* baeR (REIFOR_03109): response regulator BaeR [K07664]
* flaB (REIFOR_00609): flagellin protein FlaB [K02406]
* REIFOR_02124: flagellin domain protein [K02406]
* REIFOR_02165: RNA polymerase sigma 70 [K02405]
* pomA (REIFOR_02805): flagellar motor protein PomA [K02556]
* motA (REIFOR_02160): flagellar motor rotation protein MotA [K02556]
* tctA (REIFOR_02475): tricarboxylate transport membrane protein TctA [K07793]
* tctA (REIFOR_00156): tricarboxylate transport membrane protein TctA [K07793]
* tctB (REIFOR_02474): tricarboxylate transport membrane protein TctB [K07794]
* tctB (REIFOR_00157): tricarboxylate transport protein TctB [K07794]
* tctC (REIFOR_00158): tricarboxylate transport protein TctC [K07795]
* tctC (REIFOR_02473): tricarboxylate transport protein TctC [K07795]
* REIFOR_00024: heme A synthase, cytochrome oxidase biogenesis protein Cox15-CtaA [K02259; EC 1.17.99.9]
* dnaA (REIFOR_00001): chromosomal replication initiator protein DnaA [K02313]
* REIFOR_01226: peptidase, M15B family [K07260; EC 3.4.17.14]
* REIFOR_00515: alginate biosynthesis protein AlgZ/FimS [K08082; EC 2.7.13.3]
* REIFOR_00516: alginate biosynthesis regulatory protein AlgR-like protein [K08083]
* REIFOR_02257: nitrate/nitrite response regulator protein [K07684]
* REIFOR_02256: nitrate/nitrite sensor protein [K07674; EC 2.7.13.3]
* barA (REIFOR_02219): sensory histidine kinase BarA [K07678; EC 2.7.13.3]
* uvrY (REIFOR_01696): BarA-associated response regulator UvrY [K07689]
* REIFOR_00975: carbon storage regulator [K03563]
* REIFOR_00933: PII uridylyl-transferase [K00990; EC 2.7.7.59]
* ntrB (REIFOR_00835): nitrogen regulation protein NtrB [K07708; EC 2.7.13.3]
* ntrC (REIFOR_00836): nitrogen regulation protein NR(I) [K07712]
* REIFOR_00885: glutamine synthetase [K01915; EC 6.3.1.2]
* REIFOR_00605: glutamine synthetase family protein, putative glutamate-putrescine ligase [K01915; EC 6.3.1.2]
* REIFOR_00607: glutamine synthetase family protein [K01915; EC 6.3.1.2]
* glnN (REIFOR_02309): glutamine synthetase type III, GlnN [K01915; EC 6.3.1.2]
* REIFOR_01502: acetyl-CoA acetyltransferase [K00626; EC 2.3.1.9]
* REIFOR_02336: two-component system sensor histidine kinase [K10125; EC 2.7.13.3]
* REIFOR_03215: two-component system sensor histidine kinase [K10125; EC 2.7.13.3]
* dctB (REIFOR_02563): C4-dicarboxylate transport sensor protein DctB [K10125; EC 2.7.13.3]
* REIFOR_02562: C4-dicarboxylate transport transcriptional regulatory protein [K10126]
* REIFOR_02335: two-component system response regulator, Fis family [K10126]
* REIFOR_03216: transcriptional regulator, Fis family [K10126]
* pilS (REIFOR_00422): two-component system sensor histidine kinase PilS [K02668; EC 2.7.13.3]
* pilR (REIFOR_00421): type IV fimbriae expression regulatory protein PilR [K02667]
* rpoN (REIFOR_02390): RNA polymerase sigma-54 factor RpoN [K03092]
* REIFOR_02655: fimbrial protein precursor (pilin) [K02650]
* pilA (REIFOR_02656): type IV pilin PilA [K02650]
* REIFOR_01135: CheR-type MCP methyltransferase [K00575; EC 2.1.1.80]
* cheR (REIFOR_02137): chemotaxis protein CheR [K00575; EC 2.1.1.80]
* cehR (REIFOR_01767): chemotaxis protein CheR [K00575; EC 2.1.1.80]
* REIFOR_01084: putative methyltransferase / methylesterase [K13924; EC 2.1.1.80, 3.1.1.61]
* REIFOR_00923: methyl-accepting chemotaxis protein [K03406]
* REIFOR_01768: methyl-accepting chemotaxis protein I (serine chemoreceptor protein) [K03406]
* REIFOR_01773: methyl-accepting chemotaxis protein [K03406]
* REIFOR_00226: methyl-accepting chemotaxis protein [K03406]
* cheW (REIFOR_02155): chemotaxis protein CheW [K03408]
* REIFOR_02156: CheW domain protein [K03408]
* cheW (REIFOR_03112): positive regulator of CheA protein activity (CheW) [K03408]
* cheW (REIFOR_01769): positive regulator of CheA protein activity (CheW) [K03408]
* cheA (REIFOR_02162): chemotaxis protein CheA [K03407; EC 2.7.13.3]
* cheA (REIFOR_01770): signal transduction sensor histidine kinase CheA [K03407; EC 2.7.13.3]
* REIFOR_02164: chemotaxis regulator - transmits chemoreceptor signals to flagelllar motor component CheY [K03413]
* REIFOR_01771: chemotaxis regulator - transmits chemoreceptor signals to flagelllar motor component CheY [K03413]
* REIFOR_02880: response regulator containng CheC-like domain protein [K03413]
* cheB (REIFOR_02161): chemotaxis response regulator protein-glutamate methylesterase CheB [K03412; EC 3.1.1.61, 3.5.1.44]
* cheB (REIFOR_01765): chemotaxis response regulator protein-glutamate methylesterase CheB [K03412; EC 3.1.1.61, 3.5.1.44]
* cheW (REIFOR_02138): chemotaxis protein CheW [K03415]
* pilK (REIFOR_02867): methyltransferase PilK [K02661]
* pilJ (REIFOR_02868): type IV pilus biogenesis protein PilJ [K02660]
* REIFOR_01869: methyl-accepting chemotaxis protein [K02660]
* pilI (REIFOR_02869): type IV pili signal transduction protein PilI [K02659]
* REIFOR_01867: chemotaxis signal transduction protein CheW-like protein [K02659]
* REIFOR_02866: hybrid signal transduction sensor histidine kinase / response regulator [K06596]
* pilG (REIFOR_02871): twitching motility protein PilG [K02657]
* pilH (REIFOR_02870): twitching motility protein PilH [K02658]
* REIFOR_02630: response regulator with CheY-like receiver domain protein [K02658]
* pilH (REIFOR_01866): twitching motility protein PilH [K02658]
* cheB (REIFOR_02865): chemotaxis response regulator protein-glutamatemethylesterase CheB [K06597]
* REIFOR_02864: hypothetical protein [K06598]
* siaP (REIFOR_02334): TRAP-type transport system, periplasmic component, predicted N-acetylneuraminate transporter [K11688]
* siaQ (REIFOR_02333): TRAP-type transport system, small permease component, predicted N-acetylneuraminate transporter [K11689]
* siaM (REIFOR_02332): TRAP-type transport system, large permease component, predicted N-acetylneuraminate transporter [K11690]
* dctM (REIFOR_00989): TRAP-type C4-dicarboxylate transport system, large permease component DctM [K11690]
* dctM (REIFOR_00182): TRAP-type C4-dicarboxylate transport system, large permease component DctM, unknown substrate 5 [K11690]
* fleQ (REIFOR_01513): flagellar regulatory protein FleQ [K10941]
* fleS (REIFOR_01514): flagellar sensor histidine kinase FleS [K10942; EC 2.7.13.3]
* fleR (REIFOR_01515): sigma-54 dependent transcriptional regulator / response regulator FleR [K10943]
* REIFOR_02705: cyclic AMP receptor protein [K10914]
* REIFOR_03149: ubiquinol-cytochrome C reductase iron-sulfur subunit [K00411; EC 7.1.1.8]
* REIFOR_03148: ubiquinol--cytochrome c reductase, cytochrome B subunit [K00412]
* REIFOR_03147: ubiquinol cytochrome C oxidoreductase, cytochrome C1 subunit [K00413]
* ccoN (REIFOR_01015): cytochrome c oxidase subunit CcoN [K00404; EC 7.1.1.9]
* ccoO (REIFOR_01014): cytochrome c oxidase subunit CcoO [K00405]
* ccoQ (REIFOR_01013): cytochrome c oxidase subunit CcoQ [K00407]
* ccoP (REIFOR_01012): cytochrome c oxidase subunit CcoP [K00406]
* REIFOR_00304: type I secretion outer membrane protein, TolC precursor [K12340]
* REIFOR_00244: polysaccharide export protein [K01991]
* REIFOR_00255: protein-tyrosine-phosphatase [K25307; EC 3.1.3.48]
* dhkJ (REIFOR_01627): histidine kinase DhkJ [K20973; EC 2.7.13.3]
* REIFOR_01524: Hpt domain protein [K20976]
* cheY (REIFOR_01523): chemotaxis protein CheY [K20977]
* rsbV (REIFOR_01522): anti-sigma F factor antagonist (spoIIAA-2), anti-sigma B factor antagonist RsbV [K20978]
* REIFOR_01772: SpoIIAA family protein [K20978]
* glgM (REIFOR_02140): negative regulator of flagellin synthesis FlgM [K02398]
